Fatty acid metabolism in Sciurus vulgaris

Class: Lipid metabolism. Proteins placed by automatic annotation (unreviewed entries).

Member: palmitoyl-CoA hydrolase (EC 3.1.2.2). Genes: ACOT7 (A0A8D2AGJ8)
  hexadecanoyl-CoA + H2O = hexadecanoate + CoA + H(+) [RHEA:16645]
  tetradecanoyl-CoA + H2O = tetradecanoate + CoA + H(+) [RHEA:40119]
  dodecanoyl-CoA + H2O = dodecanoate + CoA + H(+) [RHEA:30135]
  decanoyl-CoA + H2O = decanoate + CoA + H(+) [RHEA:40059]
  (9Z)-octadecenoyl-CoA + H2O = (9Z)-octadecenoate + CoA + H(+) [RHEA:40139]
  octadecanoyl-CoA + H2O = octadecanoate + CoA + H(+) [RHEA:30139]
  octanoyl-CoA + H2O = octanoate + CoA + H(+) [RHEA:30143]
Member: palmitoyl-CoA hydrolase (EC 3.1.2.2). Genes: ACOT11 (A0A8D2CKU0)
  hexadecanoyl-CoA + H2O = hexadecanoate + CoA + H(+) [RHEA:16645]
  tetradecanoyl-CoA + H2O = tetradecanoate + CoA + H(+) [RHEA:40119]
  dodecanoyl-CoA + H2O = dodecanoate + CoA + H(+) [RHEA:30135]
  butanoyl-CoA + H2O = butanoate + CoA + H(+) [RHEA:40111]
Member: palmitoyl-CoA hydrolase (EC 3.1.2.2). Genes: ACOT7 (A0A8D2AEG6)
  hexadecanoyl-CoA + H2O = hexadecanoate + CoA + H(+) [RHEA:16645]
  tetradecanoyl-CoA + H2O = tetradecanoate + CoA + H(+) [RHEA:40119]
  decanoyl-CoA + H2O = decanoate + CoA + H(+) [RHEA:40059]
  dodecanoyl-CoA + H2O = dodecanoate + CoA + H(+) [RHEA:30135]
  octadecanoyl-CoA + H2O = octadecanoate + CoA + H(+) [RHEA:30139]
  (9Z)-octadecenoyl-CoA + H2O = (9Z)-octadecenoate + CoA + H(+) [RHEA:40139]
  octanoyl-CoA + H2O = octanoate + CoA + H(+) [RHEA:30143]
Member: palmitoyl-CoA hydrolase (EC 3.1.2.2). Genes: ACOT7 (A0A8D2AKF5)
  hexadecanoyl-CoA + H2O = hexadecanoate + CoA + H(+) [RHEA:16645]
  tetradecanoyl-CoA + H2O = tetradecanoate + CoA + H(+) [RHEA:40119]
  decanoyl-CoA + H2O = decanoate + CoA + H(+) [RHEA:40059]
  dodecanoyl-CoA + H2O = dodecanoate + CoA + H(+) [RHEA:30135]
  (9Z)-octadecenoyl-CoA + H2O = (9Z)-octadecenoate + CoA + H(+) [RHEA:40139]
  octadecanoyl-CoA + H2O = octadecanoate + CoA + H(+) [RHEA:30139]
  octanoyl-CoA + H2O = octanoate + CoA + H(+) [RHEA:30143]
Member: unspecific monooxygenase (EC 1.14.14.1). Genes: CYP2E1 (A0A8D2CYA8)
  an organic molecule + reduced [NADPH--hemoprotein reductase] + O2 = an alcohol + oxidized [NADPH--hemoprotein reductase] + H2O + H(+) [RHEA:17149]
  (5Z,8Z,11Z,14Z,17Z)-eicosapentaenoate + reduced [NADPH--hemoprotein reductase] + O2 = 19-hydroxy-(5Z,8Z,11Z,14Z,17Z)-eicosapentaenoate + oxidized [NADPH--hemoprotein reductase] + H2O + H(+) [RHEA:39787]
  (5Z,8Z,11Z)-eicosatrienoate + reduced [NADPH--hemoprotein reductase] + O2 = 19-hydroxy-(5Z,8Z,11Z)-eicosatrienoate + oxidized [NADPH--hemoprotein reductase] + H2O + H(+) [RHEA:50076]
  dodecanoate + reduced [NADPH--hemoprotein reductase] + O2 = 11-hydroxydodecanoate + oxidized [NADPH--hemoprotein reductase] + H2O + H(+) [RHEA:39751]
  (4Z,7Z,10Z,13Z,16Z,19Z)-docosahexaenoate + reduced [NADPH--hemoprotein reductase] + O2 = 21-hydroxy-(4Z,7Z,10Z,13Z,16Z,19Z)-docosahexaenoate + oxidized [NADPH--hemoprotein reductase] + H2O + H(+) [RHEA:50088]
  tetradecanoate + reduced [NADPH--hemoprotein reductase] + O2 = 13-hydroxytetradecanoate + oxidized [NADPH--hemoprotein reductase] + H2O + H(+) [RHEA:50096]
Member: acetyl-CoA hydrolase (EC 3.1.2.1). Genes: ACOT12 (A0A8D2BAD9)
  butanoyl-CoA + H2O = butanoate + CoA + H(+) [RHEA:40111]
  acetyl-CoA + H2O = acetate + CoA + H(+) [RHEA:20289]
  hexanoyl-CoA + H2O = hexanoate + CoA + H(+) [RHEA:40115]
Other members. Genes: ENSSVLG00005004618.1 (A0A8D2ASA6)
